Organism: Streptomyces liangshanensis. Proteins placed by automatic annotation (unreviewed entries).

Sub-pathway: L-cysteine from L-homocysteine and L-serine
Step 1 of 2: cystathionine beta-synthase (EC 4.2.1.22). Genes: HA039_21230 (A0A6G9H1Y5)
  L-homocysteine + L-serine = L,L-cystathionine + H2O [RHEA:10112]

Pathway: L-cysteine biosynthesis (amino-acid biosynthesis) in Streptomyces liangshanensis.
